# Mismatch repair - Zunongwangia profunda
KEGG pathway zpr03430
Organism: Zunongwangia profunda (Prokaryotes > Bacteria > Bacteroidota > Zunongwangia)
Derived from the reference map by orthology, which does not show that the pathway is active here.
Class: Genetic Information Processing > Replication and repair

DNA mismatch repair (MMR) is a highly conserved biological pathway that plays a key role in maintaining genomic stability. MMR corrects DNA mismatches generated during DNA replication, thereby preventing mutations from becoming permanent in dividing cells. MMR also suppresses homologous recombination and was recently shown to play a role in DNA damage signaling. Defects in MMR are associated with genome-wide instability, predisposition to certain types of cancer including HNPCC, resistance to certain chemotherapeutic agents, and abnormalities in meiosis and sterility in mammalian systems. The Escherichia coli MMR pathway has been extensively studied and is well characterized. In E. coli, the mismatch-activated MutS-MutL-ATP complex licenses MutH to incise the nearest unmethylated GATC sequence. UvrD and an exonuclease generate a gap. This gap is filled by pol III and DNA ligase. The GATC sites are then methylated by Dam. Several human MMR proteins have been identified based on their homology to E. coli MMR proteins. These include human homologs of MutS and MutL. Although E. coli MutS and MutL proteins are homodimers, human MutS and MutL homologs are heterodimers. The role of hemimethylated dGATC sites as a signal for strand discrimination is not conserved from E. coli to human. Human MMR is presumed to be nick-directed in vivo, and is thought to discriminate daughter and template strands using a strand-specific nick.

Genes
  ZPR_3719: DNA mismatch repair protein [K03555]
  ZPR_2705: MutS family DNA mismatch repair protein [K07456]
  ZPR_1458: DNA mismatch repair protein MutL [K03572]
  ZPR_1766: uvrD/REP helicase [K03657; EC 5.6.2.4]
  ZPR_1211: PcrA-like UvrD/Rep family ATP-dependent DNA helicase [K03657; EC 5.6.2.4]
  ZPR_3218: UvrD/REP helicase [K03657; EC 5.6.2.4]
  ZPR_0236: single-stranded-DNA-specific exonuclease RecJ [K07462; EC 3.1.-.-]
  ZPR_4015: single-stranded DNA-binding protein [K03111]
  ZPR_4580: single-stranded DNA-binding protein [K03111]
  ZPR_4269: single-strand binding protein [K03111]
  ZPR_4270: single-strand binding protein [K03111]
  ZPR_2687: single-strand binding protein family [K03111]
  ZPR_0990: single-stranded DNA-binding protein [K03111]
  ZPR_4134: single-strand binding protein [K03111]
  ZPR_4417: single-stranded DNA-binding protein [K03111]
  ZPR_1759: single-strand binding protein [K03111]
  ZPR_4431: DNA polymerase III subunit alpha-1 [K02337; EC 2.7.7.7]
  ZPR_0635: DNA polymerase III subunit alpha-2 [K02337; EC 2.7.7.7]
  ZPR_1831: DNA polymerase III subunit beta [K02338; EC 2.7.7.7]
  ZPR_1914: DNA polymerase III subunit gamma/tau [K02343; EC 2.7.7.7]
  ZPR_3066: DNA polymerase III subunit delta [K02340; EC 2.7.7.7]
  ZPR_0035: DNA polymerase III subunit delta' [K02341; EC 2.7.7.7]
  ZPR_1839: exonuclease family protein [K02342; EC 2.7.7.7]
  ZPR_1504: exonuclease domain-containing protein [K02342; EC 2.7.7.7]
  ZPR_3579: DNA polymerase III subunit epsilon [K02342; EC 2.7.7.7]
  ZPR_3233: exonuclease family protein [K02342; EC 2.7.7.7]
  ZPR_1236: DNA polymerase III subunit epsilon [K02342; EC 2.7.7.7]
  ZPR_3580: DNA ligase [K01972; EC 6.5.1.2]
